XMP biosynthesis via de novo pathway in Botrimarina colliarenosi

Class: Purine metabolism. Proteins placed by automatic annotation (unreviewed entries).

Sub-pathway: XMP from IMP
Step 1 of 1: IMP dehydrogenase (EC 1.1.1.205). Genes: guaB (Pla108_26490, A0A5C6AA29)
  IMP + NAD(+) + H2O = XMP + NADH + H(+) [RHEA:11708]
